# Biotin metabolism - Zingiber officinale (ginger)
KEGG pathway zof00780
Organism: Zingiber officinale (ginger) (Eukaryotes > Plants > Monocots > Ginger family)
Projected from a reference pathway through KEGG orthologs, so not all of it need apply to this organism.
Class: Metabolism > Metabolism of cofactors and vitamins

Biotin (vitamin H or vitamin B7) is the essential cofactor of biotin-dependent carboxylases, such as pyruvate carboxylase and acetyl-CoA carboxylase. Mammals cannot synthesize biotin, while in bacteria, fungi, and plants it is synthesized from pimelate thioester through different pathways. In E. coli and many organisms, pimelate thioester is derived from malonyl-ACP. The pathway starts with the methylation to malonyl-ACP methyl ester, followed by the fatty acid chain elongation cycle to form pimeloyl-ACP methyl ester, which is then demethylated to form pimeloyl-ACP. Pimeloyl-ACP is converted to biotin through the final four steps in the biotin bicyclic ring assembly, which are conserved among biotin-producing organisms. In B. subtilis, biotin is derived from pimeloyl-ACP formed by oxidative cleavage of long-chain acyl-ACPs. Some bacteria synthesize biotin from pimeloyl-CoA derived from pimelate. Biotin is covalently attached to biotin-dependent carboxylase by biotin protein ligase, also known as holocarboxylase synthase in mammals, to form an active holocarboxylase. After degradation of the biotinylated carboxylase into biocytin, it is further degraded by biotinidase to release free biotin, which is recycled in holocarboxylase synthesis. Biotin is catabolized by beta-oxidation of the valeric acid side chain or oxidation of sulfur in the heterocyclic ring.

Biotin biosynthesis, pimeloyl-ACP/CoA => biotin (module M00123, complete in this genome)
(1) Pimeloyl-[acyl-carrier protein] => 8-Amino-7-oxononanoate. Pimeloyl-[acyl-carrier protein] + L-Alanine <=> 8-Amino-7-oxononanoate + Acyl-carrier protein + CO2 (R10124, EC 2.3.1.47). Catalysed by 8-amino-7-oxononanoate synthase: 122021915, 122023484.
(2) New starting compound: Pimeloyl-CoA => 8-Amino-7-oxononanoate. Pimeloyl-CoA + L-Alanine <=> 8-Amino-7-oxononanoate + CoA + CO2 (R03210, EC 2.3.1.47). Catalysed by 8-amino-7-oxononanoate synthase: 122021915, 122023484.
(3) 8-Amino-7-oxononanoate => 7,8-Diaminononanoate. S-Adenosyl-L-methionine + 8-Amino-7-oxononanoate <=> S-Adenosyl-4-methylthio-2-oxobutanoate + 7,8-Diaminononanoate (R03231, EC 2.6.1.62). Catalysed by bifunctional dethiobiotin synthetase / spermidine---8-amino-7-oxononanoate transaminase: 122025747, 122025755, 121967306, 122038531.
(4) 7,8-Diaminononanoate => Dethiobiotin. ATP + 7,8-Diaminononanoate + CO2 <=> ADP + Orthophosphate + Dethiobiotin (R03182, EC 6.3.3.3). Catalysed by bifunctional dethiobiotin synthetase / spermidine---8-amino-7-oxononanoate transaminase: 122025747, 122025755, 121967306, 122038531.
(5) Dethiobiotin => Biotin. Dethiobiotin + Sulfur donor + 2 S-Adenosyl-L-methionine + 2 e- + 2 H+ <=> Biotin + 2 L-Methionine + 2 5'-Deoxyadenosine (R01078, EC 2.8.1.6). Catalysed by biotin synthase: 122005011, 121976250, 122000722, 121971409.

Pimeloyl-ACP biosynthesis, BioC-BioH pathway, malonyl-ACP => pimeloyl-ACP (module M00572, partly present)
(1) Malonyl-[acyl-carrier protein] => Malonyl-[acp] methyl ester. Reaction R09543. No gene is listed for this step.
(2) Malonyl-[acp] methyl ester => 3-Ketoglutaryl-[acp] methyl ester. Malonyl-[acp] methyl ester + Malonyl-[acyl-carrier protein] <=> 3-Ketoglutaryl-[acp] methyl ester + CO2 + Acyl-carrier protein (R10115, EC 2.3.1.179). Catalysed by 3-oxoacyl-[acyl-carrier-protein] synthase II: 121988417, 122025729, 122018560, 122032228, 122010307, 121997302, 122020023, 122034667, 122020555, 122023646, 122016630, 122024655.
(3) 3-Ketoglutaryl-[acp] methyl ester => 3-Hydroxyglutaryl-[acp] methyl ester. 3-Ketoglutaryl-[acp] methyl ester + NADPH + H+ <=> 3-Hydroxyglutaryl-[acp] methyl ester + NADP+ (R10116, EC 1.1.1.100). Catalysed by 3-oxoacyl-[acyl-carrier protein] reductase: 122041929, 121989589, 121989590, 121989592, 121990685, 121990686, 121992357, 122046451, 121994540, 121994541, 121995448, 121998532, 122036421.
(4) 3-Hydroxyglutaryl-[acp] methyl ester => Enoylglutaryl-[acp] methyl ester. 3-Hydroxyglutaryl-[acp] methyl ester <=> Enoylglutaryl-[acp] methyl ester + H2O (R10117, EC 4.2.1.59). Catalysed by 3-hydroxyacyl-[acyl-carrier-protein] dehydratase: 121977020, 121971997, 122055655.
(5) Enoylglutaryl-[acp] methyl ester => Glutaryl-[acp] methyl ester. Enoylglutaryl-[acp] methyl ester + NADPH + H+ <=> Glutaryl-[acp] methyl ester + NADP+ (R10118, EC 1.3.1.10). Catalysed by enoyl-[acyl-carrier protein] reductase I: 122043180, 121990850, 122029147, 121992087, 121996022, 122047709, 122035901, 122037120, 122022886, 122054721, 121972532.
(6) Glutaryl-[acp] methyl ester => 3-Ketopimeloyl-[acp] methyl ester. Glutaryl-[acp] methyl ester + Malonyl-[acyl-carrier protein] <=> 3-Ketopimeloyl-[acp] methyl ester + CO2 + Acyl-carrier protein (R10119, EC 2.3.1.179). Catalysed by 3-oxoacyl-[acyl-carrier-protein] synthase II: 121988417, 122025729, 122018560, 122032228, 122010307, 121997302, 122020023, 122034667, 122020555, 122023646, 122016630, 122024655.
(7) 3-Ketopimeloyl-[acp] methyl ester => 3-Hydroxypimeloyl-[acp] methyl ester. 3-Ketopimeloyl-[acp] methyl ester + NADPH + H+ <=> 3-Hydroxypimeloyl-[acp] methyl ester + NADP+ (R10120, EC 1.1.1.100). Catalysed by 3-oxoacyl-[acyl-carrier protein] reductase: 122041929, 121989589, 121989590, 121989592, 121990685, 121990686, 121992357, 122046451, 121994540, 121994541, 121995448, 121998532, 122036421.
(8) 3-Hydroxypimeloyl-[acp] methyl ester => Enoylpimeloyl-[acp] methyl ester. 3-Hydroxypimeloyl-[acp] methyl ester <=> Enoylpimeloyl-[acp] methyl ester + H2O (R10121, EC 4.2.1.59). Catalysed by 3-hydroxyacyl-[acyl-carrier-protein] dehydratase: 121977020, 121971997, 122055655.
(9) Enoylpimeloyl-[acp] methyl ester => Pimeloyl-[acyl-carrier protein] methyl ester. Enoylpimeloyl-[acp] methyl ester + NADPH + H+ <=> Pimeloyl-[acyl-carrier protein] methyl ester + NADP+ (R10122, EC 1.3.1.10). Catalysed by enoyl-[acyl-carrier protein] reductase I: 122043180, 121990850, 122029147, 121992087, 121996022, 122047709, 122035901, 122037120, 122022886, 122054721, 121972532.
(10) Pimeloyl-[acyl-carrier protein] methyl ester => Pimeloyl-[acyl-carrier protein]. Reaction R09725. No gene is listed for this step.

Further reactions
* 8-Amino-7-(carboxyamino)nonanoate => Dethiobiotin. 8-Amino-7-(carboxyamino)nonanoate + ATP <=> Dethiobiotin + ADP + Orthophosphate (R12934, EC 6.3.3.3). Catalysed by bifunctional dethiobiotin synthetase / spermidine---8-amino-7-oxononanoate transaminase: 122025747, 122025755, 121967306, 122038531.
* 8-Amino-7-oxononanoate => 7,8-Diaminononanoate. Spermidine + 8-Amino-7-oxononanoate <=> N-(3-Aminopropyl)-4-aminobutanal + 7,8-Diaminononanoate (R13517, EC 2.6.1.127). Catalysed by bifunctional dethiobiotin synthetase / spermidine---8-amino-7-oxononanoate transaminase: 122025747, 122025755, 121967306, 122038531.
* Biotin => Biotinyl-5'-AMP. ATP + Biotin <=> Diphosphate + Biotinyl-5'-AMP (R01074, EC 6.3.4.10, 6.3.4.11, 6.3.4.15, 6.3.4.9). Catalysed by biotin---protein ligase: 122047656.
* Biotinyl-5'-AMP => Holo-[carboxylase]. Biotinyl-5'-AMP + Apo-[carboxylase] <=> AMP + Holo-[carboxylase] (R05145, EC 6.3.4.10, 6.3.4.11, 6.3.4.15, 6.3.4.9). Catalysed by biotin---protein ligase: 122047656.

Compounds on the reference map, across all species
L-Lysine; Urea; Biotin; 7,8-Diaminononanoate; Pimeloyl-CoA; 8-Amino-7-oxononanoate; Malonyl-[acyl-carrier protein]; Biotinyl-CoA; Dethiobiotin; Pimelate; Biocytin; Biotinyl-5'-AMP; Holo-[carboxylase]; Malonyl-[acp] methyl ester; Pimeloyl-[acyl-carrier protein]; Pimeloyl-[acyl-carrier protein] methyl ester; 3-Ketoglutaryl-[acp] methyl ester; 3-Hydroxyglutaryl-[acp] methyl ester; Enoylglutaryl-[acp] methyl ester; Glutaryl-[acp] methyl ester; 3-Ketopimeloyl-[acp] methyl ester; 3-Hydroxypimeloyl-[acp] methyl ester; Enoylpimeloyl-[acp] methyl ester; Bisnorbiotin; Tetranorbiotin; Biotin sulfoxide; Biotin sulfone; Long-chain acyl-[acyl-carrier protein]; 8-Amino-7-(carboxyamino)nonanoate

Modules complete in this genome
* Biotin biosynthesis, pimeloyl-ACP/CoA => biotin (M00123)

Related pathways
* Fatty acid biosynthesis; Lysine degradation; Tropane, piperidine and pyridine alkaloid biosynthesis
